Purine nucleoside salvage in Deminuibacter soli

Class: Purine metabolism. Proteins placed by automatic annotation (unreviewed entries).

Other members. Genes: DXN05_08305 (A0A3E1NLK1)
